Linoleic acid oxylipin metabolism
Bos taurus pathway, WikiPathways WP5137
This pathway was inferred from Homo sapiens pathway WP5137.gpml (WP5137_r20260615163815) with a 100.0% conversion rate.
Classified as: lipid metabolic pathway; classic metabolic pathway

Linoleic acid (LA) oxylipin metabolism annotated with some of the enzymes involved.

Steps of the pathway (the order is not curated; it follows the arrows of the diagram):
1. Linoleic acid is converted to 9-HpODE (catalysed by ALOX5)
2. Linoleic acid is converted to 13-HpODE (catalysed by ALOX15)
3. Linoleic acid is converted to 12(13)-EpOME (catalysed by cytochrome P450)
4. Linoleic acid is converted to 9(10)-EpOME (catalysed by cytochrome P450)
5. 9-HpODE is converted to 9,10,13-TriHOME
6. 9-HpODE is converted to 9-HODE
7. 9-HpODE is converted to 9,12,13-TriHOME
8. 9-HODE is converted to 9-OxoODE
9. 9-HODE is converted to 9,12,13-TriHOME
10. 13-HpODE is converted to 9,12,13-TriHOME
11. 13-HpODE is converted to 13-HODE
12. 13-HODE is converted to 13-OxoODE
13. 12(13)-EpOME is converted to 12,13-DiHOME (catalysed by EPHX2)
14. 9(10)-EpOME is converted to 9,10-DiHOME (catalysed by EPHX2)

Gene products (3): EPHX2, ALOX5, ALOX15

Small molecules: 9-HpODE (HMDB06940), 13-HODE (HMDB04667), cytochrome P450 (CHEBI:38559), 13-HpODE (PubChem-compound 6437847), Linoleic acid (HMDB00673), 9-HODE (PubChem-compound 5282944), 12(13)-EpOME (PubChem-compound 5356421), 12,13-DiHOME (PubChem-compound 10236635), 9(10)-EpOME (PubChem-compound 12097313), 9,10-DiHOME (PubChem-compound 5282958), 9,12,13-TriHOME (PubChem-compound 9858729), 13-OxoODE (PubChem-compound 6446027), 9-OxoODE (PubChem-compound 9839084), 9,10,13-TriHOME (PubChem-compound 5282965)

References:
- Gabbs M et al. (2015) Advances in Our Understanding of Oxylipins Derived from Dietary PUFAs. Adv Nutr. PMID 26374175